One subsystem of EMBL GEMs Bacillus dakarensis Marseille P3515, a genome-scale metabolic model of Bacillus dakarensis Marseille P3515: 10 reactions and 8 genes.
The model file names no subsystems; reactions are grouped by the subsystem or pathway that their identifiers have in BiGG, VMH, KEGG or MetaCyc, so a group may be only a fragment of its pathway.

- 7,8-Dihydrofolate + Nicotinamide adenine dinucleotide phosphate <-> Nicotinamide adenine dinucleotide phosphate - reduced + Folate in the cytosol. Dihydrofolate reductase, encoded by WP_077213688.1.
- Glycolaldehyde + H2O + Nicotinamide adenine dinucleotide -> Glycolate + 2 H+ + Nicotinamide adenine dinucleotide - reduced in the cytosol. Glycolaldehyde dehydrogenase (EC 1.2.1.21), encoded by WP_077211770.1.
- ATP + 2 Amino 4 hydroxy 6 hydroxymethyl 7 8 dihydropteridine -> AMP + H+ + 2 Amino 4 hydroxy 6 hydroxymethyl 7 8 dihydropteridine diphosphate in the cytosol. 2-amino-4-hydroxy-6-hydroxymethyldihydropteridine diphosphokinase, encoded by WP_077210370.1.
- 4-Aminobenzoate + 2 Amino 4 hydroxy 6 hydroxymethyl 7 8 dihydropteridine diphosphate -> Dihydropteroate + Diphosphate in the cytosol. Dihydropteroate synthase (EC 2.5.1.15), encoded by WP_077210368.1.
- 5,10-Methylenetetrahydrofolate + Nicotinamide adenine dinucleotide phosphate <-> 5,10-Methenyltetrahydrofolate + Nicotinamide adenine dinucleotide phosphate - reduced in the cytosol. Methylenetetrahydrofolate dehydrogenase (NADP) (EC 1.5.1.5), encoded by WP_077213619.1.
- H2O + 5,10-Methenyltetrahydrofolate <-> 10-Formyltetrahydrofolate + H+ in the cytosol. Methenyltetrahydrofolate cyclohydrolase (EC 3.5.4.9), encoded by WP_077213619.1 or WP_077213714.1.
- 10-Formyltetrahydrofolate + H2O -> Formate + H+ + 5,6,7,8-Tetrahydrofolate in the cytosol. Formyltetrahydrofolate deformylase (EC 3.5.1.10), encoded by WP_077211668.1.
- ATP + Formate + 5,6,7,8-Tetrahydrofolate -> 10-Formyltetrahydrofolate + ADP + Phosphate in the cytosol. Formate-tetrahydrofolate ligase (EC 6.3.4.3), encoded by WP_077213619.1 or WP_077213714.1.
- 5,10-Methylenetetrahydrofolate + Nicotinamide adenine dinucleotide -> 5,10-Methenyltetrahydrofolate + Nicotinamide adenine dinucleotide - reduced in the cytosol. Methylenetetrahydrofolate dehydrogenase  NAD (EC 1.5.1.15), encoded by WP_077213619.1.
- 2 H+ + 5,10-Methylenetetrahydrofolate + Nicotinamide adenine dinucleotide phosphate - reduced -> 5-Methyltetrahydrofolate + Nicotinamide adenine dinucleotide phosphate in the cytosol. 5 10 methylenetetrahydrofolatereductase  NADPH (EC 1.5.1.20), encoded by WP_077213376.1.

Genes: WP_077213688.1, WP_077210368.1, WP_077211668.1, WP_077213619.1, WP_077213714.1, WP_077211770.1, WP_077210370.1, WP_077213376.1

Subsystem: Folate Metabolism